One subsystem of Path2Models BMID000000141089, a genome-scale metabolic model of Pyrobaculum neutrophilum (strain DSM 2338 / JCM 9278 / V24Sta): 10 reactions and 4 genes.
The model assigns no subsystems; reactions are grouped by the KEGG pathway of their KEGG reaction, so a group may be only a fragment of its pathway. Arrows are two-way because the pipeline did not curate directions.

reaction | equation | compartment | EC | gene rule | PMID
5,10-Methylenetetrahydrofolate:glycine hydroxymethyltransferase | (6R)-5,10-methylenetetrahydrofolate + H2O + glycine ⇌ L-serine + (6S)-5,6,7,8-tetrahydrofolate | intracellular | 2.1.2.1 | glyA | -
(5-Glutamyl)-peptide:amino-acid 5-glutamyltransferase | H2O + gamma-Glutamyl-beta-cyanoalanine ⇌ H(+) + 3-cyano-L-alaninate + L-glutamate | intracellular | 2.3.2.2 | TNEU_RS07645 | -
gamma-Glutamyl-beta-aminopropiononitrile amidohydrolase | H2O + gamma-glutamyl-beta-aminopropiononitrile ⇌ β-aminopropionitrile + L-glutamate | intracellular | 2.3.2.2 | TNEU_RS07645 | -
RXN-5341.c | H2O + linamarin ⇌ beta-D-glucose + 2-hydroxy-2-methylpropanenitrile | intracellular | 3.2.1.21 | TNEU_RS03635 | -
RXN-9674.c | beta-D-glucose + (2R)-2-hydroxy-2-methylbutanenitrile ⇌ lotaustralin + H2O | intracellular | 3.2.1.21 | TNEU_RS03635 | -
RXN-9588.c | H2O + dhurrin ⇌ beta-D-glucose + (S)-4-hydroxymandelonitrile | intracellular | 3.2.1.-, 3.2.1.21 | TNEU_RS03635 | -
amygdalin beta-glucosidase | H2O + (R)-amygdalin ⇌ (R)-prunasin + D-glucopyranose | intracellular | 3.2.1.117, 3.2.1.21 | TNEU_RS03635 | -
(R)-Prunasin beta-D-glucohydrolase | H2O + (R)-prunasin ⇌ mandelonitrile + D-glucopyranose | intracellular | 3.2.1.118, 3.2.1.21 | TNEU_RS03635 | -
L-aspartate:ammonia ligase (AMP-forming) | H(+) + diphosphate(3-) + AMP + L-asparagine zwitterion ⇌ NH4(+) + ATP + L-aspartate(1-) | intracellular | 6.3.1.1, 6.3.5.4 | TNEU_RS02630 | -
L-Asparagine amidohydrolase | NH4(+) + L-aspartate(1-) ⇌ L-asparagine zwitterion + H2O | intracellular | 3.5.1.1, 3.5.1.38, 3.5.5.4 | TNEU_RS02630 | -

Genes: glyA, TNEU_RS07645, TNEU_RS03635, TNEU_RS02630

Subsystem: Cyanoamino acid metabolism